Organism: Vibrio furnissii. Proteins placed by automatic annotation (unreviewed entries).

Other members. Genes: AMR76_11590 (A0A0Q2SEZ8), AMR76_06330 (A0A0Q2V1Q9)

Pathway: nitrate reduction (assimilation) (nitrogen metabolism) in Vibrio furnissii.
